Lipopolysaccharide biosynthesis in Runella rosea

Class: Bacterial outer membrane biogenesis. Proteins placed by automatic annotation (unreviewed entries).

Member: 3-deoxy-8-phosphooctulonate synthase (EC 2.5.1.55). Genes: DR864_03320 (A0A344TDW2)
  D-arabinose 5-phosphate + phosphoenolpyruvate + H2O = 3-deoxy-alpha-D-manno-2-octulosonate-8-phosphate + phosphate [RHEA:14053]
